Multi-process regulation > circadian clock system > evening element regulation > Evening Complex (EC) > component ELF3
Tripterygium wilfordii, MapMan bin assignment (PLAZA 5.0)

Identifier: 27.1.6.3.2
Parent bin: Multi-process regulation > circadian clock system > evening element regulation > Evening Complex (EC)

Genes assigned to this bin (3):
- TWI63G1309
- TWI32G0713
- TWI34G0767
